Ribosome - Dechloromonas sp. HYN0024
KEGG pathway dey03010
Organism: Dechloromonas sp. HYN0024 (Prokaryotes > Bacteria > Betaproteobacteria > Dechloromonas)
The steps and any description are KEGG's general ones. This genome's genes are matched to them by orthology.
Class: Genetic Information Processing > Translation

[Genes]
  HYN24_02840: 16S ribosomal RNA [K01977]
  HYN24_03665: 16S ribosomal RNA [K01977]
  HYN24_10740: 16S ribosomal RNA [K01977]
  HYN24_02855: 23S ribosomal RNA [K01980]
  HYN24_03680: 23S ribosomal RNA [K01980]
  HYN24_10725: 23S ribosomal RNA [K01980]
  rrf (HYN24_02860): 5S ribosomal RNA [K01985]
  rrf (HYN24_03685): 5S ribosomal RNA [K01985]
  rrf (HYN24_10720): 5S ribosomal RNA [K01985]
  HYN24_10130: 30S ribosomal protein S1 [K02945]
  rpsB (HYN24_08400): 30S ribosomal protein S2 [K02967]
  HYN24_01625: 30S ribosomal protein S3 [K02982]
  HYN24_01720: 30S ribosomal protein S4 [K02986]
  HYN24_01680: 30S ribosomal protein S5 [K02988]
  HYN24_10375: 30S ribosomal protein S6 [K02990]
  HYN24_01575: 30S ribosomal protein S7 [K02992]
  HYN24_01665: 30S ribosomal protein S8 [K02994]
  HYN24_02820: 30S ribosomal protein S9 [K02996]
  HYN24_01590: 30S ribosomal protein S10 [K02946]
  HYN24_01715: 30S ribosomal protein S11 [K02948]
  HYN24_01570: 30S ribosomal protein S12 [K02950]
  HYN24_01710: 30S ribosomal protein S13 [K02952]
  HYN24_01660: 30S ribosomal protein S14 [K02954]
  HYN24_08565: 30S ribosomal protein S15 [K02956]
  HYN24_04740: 30S ribosomal protein S16 [K02959]
  HYN24_01640: 30S ribosomal protein S17 [K02961]
  rpsR (HYN24_10365): 30S ribosomal protein S18 [K02963]
  HYN24_01615: 30S ribosomal protein S19 [K02965]
  HYN24_04900: 30S ribosomal protein S20 [K02968]
  HYN24_02250: 30S ribosomal protein S21 [K02970]
  HYN24_01545: 50S ribosomal protein L1 [K02863]
  HYN24_01610: 50S ribosomal protein L2 [K02886]
  HYN24_01595: 50S ribosomal protein L3 [K02906]
  HYN24_01600: 50S ribosomal protein L4 [K02926]
  HYN24_01655: 50S ribosomal protein L5 [K02931]
  HYN24_01670: 50S ribosomal protein L6 [K02933]
  HYN24_10360: 50S ribosomal protein L9 [K02939]
  HYN24_01550: 50S ribosomal protein L10 [K02864]
  rplK (HYN24_01540): 50S ribosomal protein L11 [K02867]
  HYN24_01555: 50S ribosomal protein L7/L12 [K02935]
  HYN24_02815: 50S ribosomal protein L13 [K02871]
  HYN24_01645: 50S ribosomal protein L14 [K02874]
  HYN24_01690: 50S ribosomal protein L15 [K02876]
  HYN24_01630: 50S ribosomal protein L16 [K02878]
  HYN24_01730: 50S ribosomal protein L17 [K02879]
  HYN24_01675: 50S ribosomal protein L18 [K02881]
  HYN24_04755: 50S ribosomal protein L19 [K02884]
  HYN24_06490: 50S ribosomal protein L20 [K02887]
  rplU (HYN24_12670): 50S ribosomal protein L21 [K02888]
  HYN24_01620: 50S ribosomal protein L22 [K02890]
  HYN24_01605: 50S ribosomal protein L23 [K02892]
  HYN24_01650: 50S ribosomal protein L24 [K02895]
  HYN24_13760: 50S ribosomal protein L25/general stress protein Ctc [K02897]
  HYN24_12675: 50S ribosomal protein L27 [K02899]
  HYN24_04315: 50S ribosomal protein L28 [K02902]
  HYN24_01635: 50S ribosomal protein L29 [K02904]
  HYN24_01685: 50S ribosomal protein L30 [K02907]
  HYN24_05235: 50S ribosomal protein L31 [K02909]
  HYN24_07105: 50S ribosomal protein L32 [K02911]
  rpmG (HYN24_04310): 50S ribosomal protein L33 [K02913]
  rpmH (HYN24_15720): 50S ribosomal protein L34 [K02914]
  HYN24_06485: 50S ribosomal protein L35 [K02916]
  HYN24_01705: 50S ribosomal protein L36 [K02919]
